# Base excision repair - Anoxybacillus dikiliensis
KEGG pathway anox03410
Organism: Anoxybacillus dikiliensis (Prokaryotes > Bacteria > Bacilli > Anoxybacillus)
The steps and any description are KEGG's general ones. This genome's genes are matched to them by orthology.
Only part of this genome's gene assignments is listed here.
Class: Genetic Information Processing > Replication and repair

Base excision repair (BER) is the predominant DNA damage repair pathway for the processing of small base lesions, derived from oxidation and alkylation damages. BER is normally defined as DNA repair initiated by lesion-specific DNA glycosylases and completed by either of the two sub-pathways: short-patch BER where only one nucleotide is replaced and long-patch BER where 2-13 nucleotides are replaced. Each sub-pathway of BER relies on the formation of protein complexes that assemble at the site of the DNA lesion and facilitate repair in a coordinated fashion. This process of complex formation appears to provide an increase in specificity and efficiency to the BER pathway, thereby facilitating the maintenance of genome integrity by preventing the accumulation of highly toxic repair intermediates.

Genes
- nth (ACPF7I_08545): endonuclease III [K10773; EC 3.2.2.-, 4.2.99.18]
